# beta-Lactam resistance - Saxibacter everestensis
KEGG pathway sevr01501
Organism: Saxibacter everestensis (Prokaryotes > Bacteria > Actinomycetota > Saxibacter)
Derived from the reference map by orthology, which does not show that the pathway is active here.
Class: Human Diseases > Drug resistance: antimicrobial

## Interactions and regulation (reference wiring, genes placed by orthology)
- Key: -> activation, -| inhibition, => induced expression, =| repressed expression, --- binding, -+- dissociation, ..> indirect effect, -/- lost interaction, ... state change.
- beta-Lactam antibiotics -| LWF01_05935 [ftsI]
- beta-Lactam antibiotics -> LWF01_10515 [oppF] (indirect effect)
- beta-Lactam antibiotics -> LWF01_06085 [blaR1]
- LWF01_06085 [blaR1] -| LWF01_06090 [blaI]
- LWF01_10515 [oppF] -> LWF01_03845 [nagZ]/LWF01_09005 [nagZ] (indirect effect)
- LWF01_03845 [nagZ]/LWF01_09005 [nagZ] -| LWF01_06090 [blaI] (indirect effect)

## Genes
- LWF01_03845: glycoside hydrolase family 3 N-terminal domain-containing protein [K01207; EC 3.2.1.52]
- LWF01_09005: glycoside hydrolase family 3 N-terminal domain-containing protein [K01207; EC 3.2.1.52]
- LWF01_10515: ABC transporter ATP-binding protein [K10823]
- LWF01_06085: M48 family metalloprotease [K02172]
- LWF01_06090: BlaI/MecI/CopY family transcriptional regulator [K02171]
- LWF01_14705: class
- bla (LWF01_14720): (GenBank) class
- LWF01_16125: class
- LWF01_05935: penicillin-binding protein 2 [K03587; EC 3.4.16.4]

## Modules complete in this genome
- beta-Lactam resistance, Bla system (M00627)
